Pathway: Citrate cycle (TCA cycle) - Halovivax ruber
KEGG pathway hru00020
Organism: Halovivax ruber (Prokaryotes > Archaea > Methanobacteriota > Halovivax)
Derived from the reference map by orthology, which does not show that the pathway is active here.
Class: Metabolism > Carbohydrate metabolism

The citrate cycle (TCA cycle, Krebs cycle) is an important aerobic pathway for the final steps of the oxidation of carbohydrates and fatty acids. The cycle starts with acetyl-CoA, the activated form of acetate, derived from glycolysis and pyruvate oxidation for carbohydrates and from beta oxidation of fatty acids. The two-carbon acetyl group in acetyl-CoA is transferred to the four-carbon compound of oxaloacetate to form the six-carbon compound of citrate. In a series of reactions two carbons in citrate are oxidized to CO2 and the reaction pathway supplies NADH for use in the oxidative phosphorylation and other metabolic processes. The pathway also supplies important precursor metabolites including 2-oxoglutarate. At the end of the cycle the remaining four-carbon part is transformed back to oxaloacetate. According to the genome sequence data, many organisms seem to lack genes for the full cycle, but contain genes for specific segments.

Citrate cycle (TCA cycle, Krebs cycle) (module M00009, complete in this genome)
(1) Acetyl-CoA + Oxaloacetate <=> Citrate. Citrate + CoA <=> Acetyl-CoA + H2O + Oxaloacetate (R00351, EC 2.3.3.1). Catalysed by citrate synthase: Halru_2350, Halru_2562.
(2) Citrate <=> Isocitrate. Citrate <=> cis-Aconitate + H2O (R01325, EC 4.2.1.3). Catalysed by aconitate hydratase: Halru_0544, Halru_1218. Then: Isocitrate <=> cis-Aconitate + H2O (R01900, EC 4.2.1.3). Catalysed by aconitate hydratase: Halru_0544, Halru_1218. Alternatively: Citrate <=> Isocitrate (R01324, EC 4.2.1.3). Catalysed by aconitate hydratase: Halru_0544, Halru_1218.
(3) Isocitrate => 2-Oxoglutarate. Isocitrate + NADP+ <=> Oxalosuccinate + NADPH + H+ (R01899, EC 1.1.1.42). Catalysed by isocitrate dehydrogenase: Halru_0939. Then: Oxalosuccinate <=> 2-Oxoglutarate + CO2 (R00268, EC 1.1.1.42). Catalysed by isocitrate dehydrogenase: Halru_0939. Alternatively: Isocitrate + NADP+ <=> 2-Oxoglutarate + CO2 + NADPH + H+ (R00267, EC 1.1.1.42). Catalysed by isocitrate dehydrogenase: Halru_0939.
(4) 2-Oxoglutarate + Enzyme N6-(lipoyl)lysine => [Dihydrolipoyllysine-residue succinyltransferase] S-succinyldihydrolipoyllysine. Reaction R00621 then R03316 or R01700. No gene is listed for this step.
(5) [Dihydrolipoyllysine-residue succinyltransferase] S-succinyldihydrolipoyllysine <=> Succinyl-CoA + Enzyme N6-(dihydrolipoyl)lysine. Reaction R02570. No gene is listed for this step.
(6) Enzyme N6-(dihydrolipoyl)lysine <=> Enzyme N6-(lipoyl)lysine. Enzyme N6-(dihydrolipoyl)lysine + NAD+ <=> Enzyme N6-(lipoyl)lysine + NADH + H+ (R07618, EC 1.8.1.4). Catalysed by dihydrolipoyl dehydrogenase: Halru_0171.
Alternative to steps 4-5: 2-Oxoglutarate <=> Succinyl-CoA. 2 Reduced ferredoxin + Succinyl-CoA + CO2 + 2 H+ <=> 2 Oxidized ferredoxin + 2-Oxoglutarate + CoA (R01197, EC 1.2.7.11, 1.2.7.3). Catalysed by 2-oxoglutarate/2-oxoacid ferredoxin oxidoreductase subunit alpha: Halru_1808; 2-oxoglutarate/2-oxoacid ferredoxin oxidoreductase subunit beta: Halru_1807.
(7) Succinyl-CoA <=> Succinate. ATP + Succinate + CoA <=> ADP + Orthophosphate + Succinyl-CoA (R00405, EC 6.2.1.5). Catalysed by succinyl-CoA synthetase alpha subunit: Halru_1435; succinyl-CoA synthetase beta subunit: Halru_1436.
(8) Succinate <=> Fumarate. Quinone + Succinate <=> Hydroquinone + Fumarate (R02164, EC 1.3.5.1). Catalysed by succinate dehydrogenase flavoprotein subunit: Halru_1304; succinate dehydrogenase iron-sulfur subunit: Halru_1305; succinate dehydrogenase cytochrome b subunit: Halru_1307; succinate dehydrogenase membrane anchor subunit: Halru_1306.
(9) Fumarate <=> (S)-Malate. (S)-Malate <=> Fumarate + H2O (R01082, EC 4.2.1.2). Catalysed by fumarate hydratase, class II: Halru_1368.
(10) (S)-Malate <=> Oxaloacetate. (S)-Malate + NAD+ <=> Oxaloacetate + NADH + H+ (R00342, EC 1.1.1.37). Catalysed by malate dehydrogenase: Halru_3173.

Pyruvate oxidation, pyruvate => acetyl-CoA (module M00307, complete in this genome)
(1) Pyruvate + Thiamin diphosphate => 2-(alpha-Hydroxyethyl)thiamine diphosphate. Pyruvate + Thiamin diphosphate <=> 2-(alpha-Hydroxyethyl)thiamine diphosphate + CO2 (R00014, EC 1.2.4.1). Catalysed by pyruvate dehydrogenase E1 component subunit alpha: Halru_0167, Halru_3053; pyruvate dehydrogenase E1 component subunit beta: Halru_3052, Halru_0168.
(2) 2-(alpha-Hydroxyethyl)thiamine diphosphate + Enzyme N6-(lipoyl)lysine <=> [Dihydrolipoyllysine-residue acetyltransferase] S-acetyldihydrolipoyllysine + Thiamin diphosphate (R03270, EC 1.2.4.1). Catalysed by pyruvate dehydrogenase E1 component subunit alpha: Halru_0167, Halru_3053; pyruvate dehydrogenase E1 component subunit beta: Halru_3052, Halru_0168.
(3) [Dihydrolipoyllysine-residue acetyltransferase] S-acetyldihydrolipoyllysine <=> Acetyl-CoA + Enzyme N6-(dihydrolipoyl)lysine. Acetyl-CoA + Enzyme N6-(dihydrolipoyl)lysine <=> CoA + [Dihydrolipoyllysine-residue acetyltransferase] S-acetyldihydrolipoyllysine (R02569, EC 2.3.1.12). Catalysed by pyruvate dehydrogenase E2 component (dihydrolipoyllysine-residue acetyltransferase): Halru_0169.
Alternative to steps 1-3: Pyruvate => Acetyl-CoA. Pyruvate + CoA + NAD+ <=> Acetyl-CoA + CO2 + NADH + H+ (R00209, EC 1.2.1.104). Catalysed by pyruvate dehydrogenase E1 component subunit alpha: Halru_0167, Halru_3053; pyruvate dehydrogenase E1 component subunit beta: Halru_3052, Halru_0168; dihydrolipoyl dehydrogenase: Halru_0171; pyruvate dehydrogenase E2 component (dihydrolipoyllysine-residue acetyltransferase): Halru_0169. Alternatively: 2 Reduced ferredoxin + Acetyl-CoA + CO2 + 2 H+ <=> 2 Oxidized ferredoxin + Pyruvate + CoA (R01196, EC 1.2.7.1, 1.2.7.11). Catalysed by pyruvate ferredoxin oxidoreductase alpha subunit: Halru_1040; pyruvate ferredoxin oxidoreductase beta subunit: Halru_1041; 2-oxoglutarate/2-oxoacid ferredoxin oxidoreductase subunit alpha: Halru_1808; 2-oxoglutarate/2-oxoacid ferredoxin oxidoreductase subunit beta: Halru_1807.
(4) Enzyme N6-(dihydrolipoyl)lysine <=> Enzyme N6-(lipoyl)lysine. Reaction R07618 (Halru_0171), as in step 6 of module M00009.

Further reactions
Oxaloacetate => Phosphoenolpyruvate. ATP + Oxaloacetate <=> ADP + Phosphoenolpyruvate + CO2 (R00341, EC 4.1.1.49). Catalysed by phosphoenolpyruvate carboxykinase (ATP): Halru_1399.

Modules complete in this genome
Citrate cycle, first carbon oxidation, oxaloacetate => 2-oxoglutarate (M00010)
Citrate cycle, second carbon oxidation, 2-oxoglutarate => oxaloacetate (M00011)
Gluconeogenesis, oxaloacetate => fructose-6P (M00003)
Citrate cycle (TCA cycle, Krebs cycle) (M00009)
Pyruvate oxidation, pyruvate => acetyl-CoA (M00307)
